MapMan bin: Protein modification > phosphorylation > TKL protein kinase superfamily > LRR-VI protein kinase families > protein kinase (LRR-VI-2)
Species: Lonicera japonica
Database: MapMan bin assignment (PLAZA 5.0)
Identifier: 18.4.1.6.2
Parent bin: Protein modification > phosphorylation > TKL protein kinase superfamily > LRR-VI protein kinase families

Genes assigned to this bin (8):
- Lj1A129G72
- Lj1A959T87
- Lj1C1191T14
- Lj2A188T37
- Lj2C1088T10
- Lj2C302T3
- Lj8A229T68
- Lj8A232G66
